Nonribosomal peptide structures - Adhaeribacter swui
KEGG pathway aswu01054
Organism: Adhaeribacter swui (Prokaryotes > Bacteria > Bacteroidota > Adhaeribacter)
Projected from a reference pathway through KEGG orthologs, so not all of it need apply to this organism.
Class: Metabolism > Metabolism of terpenoids and polyketides

## Genes
* HUW51_08855: aspartate/glutamate racemase family protein [K01779; EC 5.1.1.13]

## Compounds on the reference map, across all species
L-Serine; Viomycin; Bleomycin B2; Microcystin LR; Gramicidin S; Pristinamycin IA; Mycosubtilin; Tyrocidine; Fengycin; Surfactin; Lichenysin D; Iturin A; Bacillomycin D; Syringomycin; Bacitracin A; Aminomalonyl-[acp]; Colibactin
